AMP biosynthesis via de novo pathway in Prauserella marina

Class: Purine metabolism. Proteins placed by automatic annotation (unreviewed entries).

Sub-pathway: AMP from IMP
Step 1 of 2: adenylosuccinate synthase (EC 6.3.4.4). Genes: purA (SAMN05421630_106210, A0A222VXJ6)
  IMP + L-aspartate + GTP = N(6)-(1,2-dicarboxyethyl)-AMP + GDP + phosphate + 2 H(+) [RHEA:15753]
Step 2 of 2: adenylosuccinate lyase (EC 4.3.2.2). Genes: SAMN05421630_106193 (A0A222VXT9)
  N(6)-(1,2-dicarboxyethyl)-AMP = fumarate + AMP [RHEA:16853]
  (2S)-2-[5-amino-1-(5-phospho-beta-D-ribosyl)imidazole-4-carboxamido]succinate = 5-amino-1-(5-phospho-beta-D-ribosyl)imidazole-4-carboxamide + fumarate [RHEA:23920]
